Redox homeostasis > ascorbate-based redox regulation > ascorbate metabolism > ascorbate transporter
Triticum dicoccoides, MapMan bin assignment (PLAZA 5.0)

Identifier: 10.5.6.3
Parent bin: Redox homeostasis > ascorbate-based redox regulation > ascorbate metabolism

Genes assigned to this bin (4):
TRIDC3AG026670, LOC119287218, LOC119275884, LOC119294460
